A KEGG organism pathway
Organism: Bufo gargarizans (Asiatic toad) (Eukaryotes > Animals > Amphibians > Anura)
Genes are placed on KEGG's reference pathway by orthology. The organism may not use every step.

[Reactions]
1D-myo-Inositol 3-phosphate => myo-Inositol. 1D-myo-Inositol 3-phosphate + H2O <=> myo-Inositol + Orthophosphate (R01187, EC 3.1.3.25). Catalysed by myo-inositol-1(or 4)-monophosphatase: IMPA1 (122938096), IMPA2 (122938261).
myo-Inositol + CDP-diacylglycerol => 1-Phosphatidyl-D-myo-inositol. CDP-diacylglycerol + myo-Inositol <=> CMP + 1-Phosphatidyl-D-myo-inositol (R01802, EC 2.7.8.11). Catalysed by CDP-diacylglycerol--inositol 3-phosphatidyltransferase: CDIPT (122945343).
1-Phosphatidyl-D-myo-inositol => 1,2-Diacyl-sn-glycerol + Inositol 1-phosphate. 1-Phosphatidyl-D-myo-inositol + H2O <=> Inositol 1-phosphate + 1,2-Diacyl-sn-glycerol (R03332, EC 3.1.4.11). Catalysed by phosphatidylinositol phospholipase C, gamma-1: PLCG1 (122940991); phosphatidylinositol phospholipase C, delta: PLCD1 (122938564), PLCD3 (122941511), PLCD4 (122944861); phosphatidylinositol phospholipase C, beta: PLCB3 (122920585), PLCB2 (122921617), PLCB4 (122933746), PLCB1 (122936263); phosphatidylinositol phospholipase C, epsilon: PLCE1 (122940113); phosphatidylinositol phospholipase C, zeta: 122919832, PLCZ1 (122928549).
Inositol 1-phosphate => myo-Inositol. Inositol 1-phosphate + H2O <=> myo-Inositol + Orthophosphate (R01185, EC 3.1.3.25). Catalysed by myo-inositol-1(or 4)-monophosphatase: IMPA1, IMPA2.
1,2-Diacyl-sn-glycerol => Phosphatidate. ATP + 1,2-Diacyl-sn-glycerol <=> ADP + Phosphatidate (R02240, EC 2.7.1.107). Catalysed by diacylglycerol kinase (ATP): 122919463, DGKZ (122920227), DGKQ (122920922), DGKI (122928425), DGKA (122930487), DGKH (122931968), DGKD (122934118), DGKB (122939078), DGKE (122942360).
Phosphatidate => CDP-diacylglycerol. CTP + Phosphatidate <=> Diphosphate + CDP-diacylglycerol (R01799, EC 2.7.7.41). Catalysed by phosphatidate cytidylyltransferase: CDS2 (122929508), CDS1 (122945236).
1-Phosphatidyl-D-myo-inositol => 1-Phosphatidyl-1D-myo-inositol 4-phosphate. ATP + 1-Phosphatidyl-D-myo-inositol <=> ADP + 1-Phosphatidyl-1D-myo-inositol 4-phosphate (R03361, EC 2.7.1.67). Catalysed by phosphatidylinositol 4-kinase A: PI4KA (122924450); phosphatidylinositol 4-kinase type 2: PI4K2B (122926774), 122940713, 122941079.
1-Phosphatidyl-1D-myo-inositol 4-phosphate => 1-Phosphatidyl-D-myo-inositol 4,5-bisphosphate. ATP + 1-Phosphatidyl-1D-myo-inositol 4-phosphate <=> ADP + 1-Phosphatidyl-D-myo-inositol 4,5-bisphosphate (R03469, EC 2.7.1.68). Catalysed by 1-phosphatidylinositol-4-phosphate 5-kinase: PIP5K1C (122919579), PIP5K1B (122922187), 122922211, 122938158.
1-Phosphatidyl-D-myo-inositol 4,5-bisphosphate => D-myo-Inositol 1,4,5-trisphosphate + 1,2-Diacyl-sn-glycerol. 1-Phosphatidyl-D-myo-inositol 4,5-bisphosphate + H2O <=> D-myo-Inositol 1,4,5-trisphosphate + 1,2-Diacyl-sn-glycerol (R03435, EC 3.1.4.11). Catalysed by phosphatidylinositol phospholipase C, gamma-1: PLCG1; phosphatidylinositol phospholipase C, delta: PLCD1, PLCD3, PLCD4; phosphatidylinositol phospholipase C, beta: PLCB3, PLCB2, PLCB4, PLCB1; phosphatidylinositol phospholipase C, epsilon: PLCE1; phosphatidylinositol phospholipase C, zeta: 122919832, PLCZ1.
D-myo-Inositol 1,4,5-trisphosphate => 1D-myo-Inositol 1,4-bisphosphate. D-myo-Inositol 1,4,5-trisphosphate + H2O <=> 1D-myo-Inositol 1,4-bisphosphate + Orthophosphate (R03394, EC 3.1.3.56). Catalysed by inositol polyphosphate 5-phosphatase INPP5A: INPP5A (122940339).
1D-myo-Inositol 1,4-bisphosphate => myo-Inositol 4-phosphate. 1D-myo-Inositol 1,3,4-trisphosphate + H2O <=> D-myo-Inositol 3,4-bisphosphate + Orthophosphate (R03427, EC 3.1.3.57). Catalysed by inositol polyphosphate 1-phosphatase: INPP1 (122945161).
myo-Inositol 4-phosphate => myo-Inositol. myo-Inositol 4-phosphate + H2O <=> myo-Inositol + Orthophosphate (R01186, EC 3.1.3.25). Catalysed by myo-inositol-1(or 4)-monophosphatase: IMPA1, IMPA2.
D-myo-Inositol 1,4,5-trisphosphate => 1D-myo-Inositol 1,3,4,5-tetrakisphosphate. ATP + D-myo-Inositol 1,4,5-trisphosphate <=> ADP + 1D-myo-Inositol 1,3,4,5-tetrakisphosphate (R03433, EC 2.7.1.127). Catalysed by 1D-myo-inositol-triphosphate 3-kinase: ITPKA (122921769), ITPKB (122934181), ITPKC (122946743).
1D-myo-Inositol 1,3,4,5-tetrakisphosphate => 1D-myo-Inositol 1,3,4-trisphosphate. 1D-myo-Inositol 1,3,4,5-tetrakisphosphate + H2O <=> 1D-myo-Inositol 1,3,4-trisphosphate + Orthophosphate (R03430, EC 3.1.3.56). Catalysed by inositol polyphosphate 5-phosphatase INPP5A: INPP5A.
1D-myo-Inositol 1,3,4-trisphosphate => D-myo-Inositol 3,4-bisphosphate. 1D-myo-Inositol 1,4-bisphosphate + H2O <=> myo-Inositol 4-phosphate + Orthophosphate (R03393, EC 3.1.3.57). Catalysed by inositol polyphosphate 1-phosphatase: INPP1.
1D-myo-Inositol 1,3,4-trisphosphate => 1D-myo-Inositol 1,3,4,6-tetrakisphosphate. ATP + 1D-myo-Inositol 1,3,4-trisphosphate <=> ADP + 1D-myo-Inositol 1,3,4,6-tetrakisphosphate (R03429, EC 2.7.1.159). Catalysed by inositol-1,3,4-trisphosphate 5/6-kinase / inositol-tetrakisphosphate 1-kinase: ITPK1 (122922135), 122946405.
1D-myo-Inositol 1,3,4,6-tetrakisphosphate => 1D-myo-Inositol 1,3,4,5,6-pentakisphosphate. ATP + 1D-myo-Inositol 1,3,4,6-tetrakisphosphate <=> ADP + 1D-myo-Inositol 1,3,4,5,6-pentakisphosphate (R03478, EC 2.7.1.140). Catalysed by inositol-polyphosphate multikinase: IPMK (122939908).
1D-myo-Inositol 1,3,4,5,6-pentakisphosphate => Phytic acid. Phytic acid + ADP <=> 1D-myo-Inositol 1,3,4,5,6-pentakisphosphate + ATP (R05202, EC 2.7.1.158). Catalysed by inositol-pentakisphosphate 2-kinase: IPPK (122943644).
Phytic acid => 1-Diphosinositol pentakisphosphate. ATP + Phytic acid <=> ADP + 1-Diphosinositol pentakisphosphate (R05799, EC 2.7.4.24). Catalysed by inositol-hexakisphosphate/diphosphoinositol-pentakisphosphate 1-kinase: PPIP5K2 (122924650), PPIP5K1 (122927584).
1-Diphosinositol pentakisphosphate => 1D-myo-Inositol 1,5-bis(diphosphate) 2,3,4,6-tetrakisphosphate. ATP + 1-Diphosinositol pentakisphosphate <=> ADP + 1D-myo-Inositol 1,5-bis(diphosphate) 2,3,4,6-tetrakisphosphate (R10548, EC 2.7.4.21). Catalysed by inositol-hexakisphosphate 5-kinase: IP6K1 (122922653), IP6K2 (122928347).
Phytic acid => 5-PP-InsP5. ATP + Phytic acid <=> ADP + 5-PP-InsP5 (R09087, EC 2.7.4.21). Catalysed by inositol-hexakisphosphate 5-kinase: IP6K1, IP6K2.
5-PP-InsP5 => 1D-myo-Inositol 1,5-bis(diphosphate) 2,3,4,6-tetrakisphosphate. ATP + 5-PP-InsP5 <=> ADP + 1D-myo-Inositol 1,5-bis(diphosphate) 2,3,4,6-tetrakisphosphate (R08964, EC 2.7.4.24). Catalysed by inositol-hexakisphosphate/diphosphoinositol-pentakisphosphate 1-kinase: PPIP5K2, PPIP5K1.
1D-myo-Inositol 1,3,4-trisphosphate => D-myo-Inositol 1,3-bisphosphate. 1D-myo-Inositol 1,3,4-trisphosphate + H2O <=> D-myo-Inositol 1,3-bisphosphate + Orthophosphate (R10950, EC 3.1.3.66). Catalysed by inositol polyphosphate-4-phosphatase: INPP4A (122933401), INPP4B (122943117).
D-myo-Inositol 1,3-bisphosphate => Inositol 1-phosphate. D-myo-Inositol 1,3-bisphosphate + H2O <=> Inositol 1-phosphate + Orthophosphate (R03330, EC 3.1.3.64). Catalysed by myotubularin: MTM1 (122946332).
1D-myo-Inositol 1,3,4,5-tetrakisphosphate => 1D-myo-Inositol 1,3,4,5,6-pentakisphosphate. ATP + 1D-myo-Inositol 1,3,4,5-tetrakisphosphate <=> ADP + 1D-myo-Inositol 1,3,4,5,6-pentakisphosphate (R10953, EC 2.7.1.151). Catalysed by inositol-polyphosphate multikinase: IPMK.
D-myo-Inositol 1,4,5-trisphosphate => 1D-myo-Inositol 1,4,5,6-tetrakisphosphate. ATP + D-myo-Inositol 1,4,5-trisphosphate <=> ADP + 1D-myo-Inositol 1,4,5,6-tetrakisphosphate (R05800, EC 2.7.1.151). Catalysed by inositol-polyphosphate multikinase: IPMK.
1D-myo-Inositol 1,4,5,6-tetrakisphosphate => 1D-myo-Inositol 1,3,4,5,6-pentakisphosphate. ATP + 1D-myo-Inositol 1,4,5,6-tetrakisphosphate <=> ADP + 1D-myo-Inositol 1,3,4,5,6-pentakisphosphate (R05801, EC 2.7.1.151). Catalysed by inositol-polyphosphate multikinase: IPMK.
1-Phosphatidyl-D-myo-inositol 4,5-bisphosphate => 1-Phosphatidyl-1D-myo-inositol 4-phosphate. 1-Phosphatidyl-D-myo-inositol 4,5-bisphosphate + H2O <=> 1-Phosphatidyl-1D-myo-inositol 4-phosphate + Orthophosphate (R04404, EC 3.1.3.36). Catalysed by inositol polyphosphate 5-phosphatase INPP5B/F: INPP5B (122932566), OCRL (122946104); synaptojanin: SYNJ1 (122930797), 122934105.
1-Phosphatidyl-1D-myo-inositol 4-phosphate => 1-Phosphatidyl-1D-myo-inositol 3,4-bisphosphate. ATP + 1-Phosphatidyl-1D-myo-inositol 4-phosphate <=> ADP + 1-Phosphatidyl-1D-myo-inositol 3,4-bisphosphate (R05795, EC 2.7.1.154). Catalysed by phosphatidylinositol-4-phosphate 3-kinase: PIK3C2A (122920153), PIK3C2G (122926116), PIK3C2B (122933426); phosphoinositide-3-kinase regulatory subunit alpha/beta/delta: PIK3R1 (122924744), PIK3R2 (122946211).
1-Phosphatidyl-1D-myo-inositol 3,4-bisphosphate => 1-Phosphatidyl-1D-myo-inositol 3-phosphate. D-myo-Inositol 3,4-bisphosphate + H2O <=> 1D-myo-Inositol 3-phosphate + Orthophosphate (R04372, EC 3.1.3.66). Catalysed by inositol polyphosphate-4-phosphatase: INPP4A, INPP4B.
1-Phosphatidyl-1D-myo-inositol 3-phosphate => 1-Phosphatidyl-D-myo-inositol. 1-Phosphatidyl-1D-myo-inositol 3-phosphate + H2O <=> 1-Phosphatidyl-D-myo-inositol + Orthophosphate (R03363, EC 3.1.3.64, 3.1.3.67). Catalysed by myotubularin: MTM1; phosphatidylinositol-3,4,5-trisphosphate 3-phosphatase and dual-specificity protein phosphatase PTEN: PTEN (122941293).
1-Phosphatidyl-D-myo-inositol => 1-Phosphatidyl-1D-myo-inositol 3-phosphate. ATP + 1-Phosphatidyl-D-myo-inositol <=> ADP + 1-Phosphatidyl-1D-myo-inositol 3-phosphate (R03362, EC 2.7.1.137, 2.7.1.154). Catalysed by phosphatidylinositol 3-kinase: PIK3C3 (122924826); phosphatidylinositol-4-phosphate 3-kinase: PIK3C2A, PIK3C2G, PIK3C2B; phosphoinositide-3-kinase regulatory subunit alpha/beta/delta: PIK3R1, PIK3R2.
1-Phosphatidyl-1D-myo-inositol 3-phosphate => 1-Phosphatidyl-1D-myo-inositol 3,5-bisphosphate. ATP + 1-Phosphatidyl-1D-myo-inositol 3-phosphate <=> ADP + 1-Phosphatidyl-1D-myo-inositol 3,5-bisphosphate (R05802, EC 2.7.1.150). Catalysed by 1-phosphatidylinositol-3-phosphate 5-kinase: PIKFYVE (122944680).
1-Phosphatidyl-1D-myo-inositol 3,5-bisphosphate => 1-Phosphatidyl-1D-myo-inositol 5-phosphate. 1-Phosphatidyl-1D-myo-inositol 3,5-bisphosphate + H2O <=> 1-Phosphatidyl-1D-myo-inositol 5-phosphate + Orthophosphate (R10928, EC 3.1.3.95). Catalysed by myotubularin: MTM1; myotubularin-related protein 1/2: MTMR2 (122930574), MTMR1 (122946424); myotubularin-related protein 3/4: MTMR3 (122924314), MTMR4 (122931723); myotubularin-related protein 6/7/8: MTMR6 (122937503), MTMR7 (122939847), MTMR8 (122946170); myotubularin-related protein 14: MTMR14 (122943079).
1-Phosphatidyl-1D-myo-inositol 5-phosphate => 1-Phosphatidyl-D-myo-inositol 4,5-bisphosphate. ATP + 1-Phosphatidyl-1D-myo-inositol 5-phosphate <=> ADP + 1-Phosphatidyl-D-myo-inositol 4,5-bisphosphate (R05803, EC 2.7.1.149). Catalysed by 1-phosphatidylinositol-5-phosphate 4-kinase: 122923574, PIP4K2C (122930913), PIP4K2B (122939839).
1-Phosphatidyl-D-myo-inositol 4,5-bisphosphate => Phosphatidylinositol-3,4,5-trisphosphate. ATP + 1-Phosphatidyl-D-myo-inositol 4,5-bisphosphate <=> ADP + Phosphatidylinositol-3,4,5-trisphosphate (R04545, EC 2.7.1.153). Catalysed by phosphatidylinositol-4,5-bisphosphate 3-kinase catalytic subunit alpha/beta/delta: PIK3CD (122928806), PIK3CB (122934079), PIK3CA (122934155); phosphoinositide-3-kinase regulatory subunit alpha/beta/delta: PIK3R1, PIK3R2.
Phosphatidylinositol-3,4,5-trisphosphate => 1-Phosphatidyl-D-myo-inositol 4,5-bisphosphate. Phosphatidylinositol-3,4,5-trisphosphate + H2O <=> 1-Phosphatidyl-D-myo-inositol 4,5-bisphosphate + Orthophosphate (R04513, EC 3.1.3.67). Catalysed by phosphatidylinositol-3,4,5-trisphosphate 3-phosphatase and dual-specificity protein phosphatase PTEN: PTEN.
1-Phosphatidyl-D-myo-inositol 4,5-bisphosphate => 1-Phosphatidyl-1D-myo-inositol 5-phosphate. 1-Phosphatidyl-D-myo-inositol 4,5-bisphosphate + H2O <=> 1-Phosphatidyl-1D-myo-inositol 5-phosphate + Orthophosphate (R08981, EC 3.1.3.78). Catalysed by phosphatidylinositol-4,5-bisphosphate 4-phosphatase: PIP4P1 (122933402), PIP4P2 (122939001).
Phosphatidylinositol-3,4,5-trisphosphate => 1-Phosphatidyl-1D-myo-inositol 3,4-bisphosphate. Phosphatidylinositol-3,4,5-trisphosphate + H2O <=> 1-Phosphatidyl-1D-myo-inositol 3,4-bisphosphate + Orthophosphate (R09827, EC 3.1.3.36, 3.1.3.86). Catalysed by inositol polyphosphate 5-phosphatase INPP5B/F: INPP5B, OCRL; phosphatidylinositol-3,4,5-trisphosphate 5-phosphatase 1: INPP5D (122934890); phosphatidylinositol-3,4,5-trisphosphate 5-phosphatase 2: 122946554; synaptojanin: SYNJ1, 122934105.
1-Phosphatidyl-1D-myo-inositol 3,4-bisphosphate => 1-Phosphatidyl-1D-myo-inositol 4-phosphate. 1-Phosphatidyl-1D-myo-inositol 3,4-bisphosphate + H2O <=> 1-Phosphatidyl-1D-myo-inositol 4-phosphate + Orthophosphate (R06875, EC 3.1.3.64). Catalysed by myotubularin: MTM1.
1-Phosphatidyl-1D-myo-inositol 4-phosphate => 1,2-Diacyl-sn-glycerol + 1D-myo-Inositol 1,4-bisphosphate. 1-Phosphatidyl-1D-myo-inositol 4-phosphate + H2O <=> 1D-myo-Inositol 1,4-bisphosphate + 1,2-Diacyl-sn-glycerol (R10952, EC 3.1.4.11). Catalysed by phosphatidylinositol phospholipase C, gamma-1: PLCG1; phosphatidylinositol phospholipase C, delta: PLCD1, PLCD3, PLCD4; phosphatidylinositol phospholipase C, beta: PLCB3, PLCB2, PLCB4, PLCB1; phosphatidylinositol phospholipase C, epsilon: PLCE1; phosphatidylinositol phospholipase C, zeta: 122919832, PLCZ1.
1-Phosphatidyl-1D-myo-inositol 4-phosphate => 1-Phosphatidyl-D-myo-inositol. 1-Phosphatidyl-1D-myo-inositol 4-phosphate + H2O <=> 1-Phosphatidyl-D-myo-inositol + Orthophosphate (R11680, EC 3.1.3.-). Catalysed by phosphatidylinositol 4-phosphatase: SACM1L (122938109); phosphatidylinositol 4-phosphatase: INPP5F (122923323).
1-Phosphatidyl-D-myo-inositol => 1-Phosphatidyl-1D-myo-inositol 5-phosphate. ATP + 1-Phosphatidyl-D-myo-inositol <=> ADP + 1-Phosphatidyl-1D-myo-inositol 5-phosphate (R10951, EC 2.7.1.150). Catalysed by 1-phosphatidylinositol-3-phosphate 5-kinase: PIKFYVE.

[Other genes on the map]
122921663: calmodulin-1 [K02183]
CALM1 (122921860): calmodulin-1 [K02183]
CALML4 (122929535): calmodulin-like protein 4 isoform X1 [K02183]
CALM2 (122934288): calmodulin-2 [K02183]
122923186: protein kinase C alpha type isoform X1 [K02677; EC 2.7.11.13]
ITPR1 (122943343): inositol 1,4,5-trisphosphate receptor type 1 isoform X1 [K04958]
ITPR2 (122928526): LOW QUALITY PROTEIN: inositol 1,4,5-trisphosphate receptor type 2 [K04959]
ITPR3 (122933262): inositol 1,4,5-trisphosphate receptor type 3 isoform X1 [K04960]
BPNT2 (122938787): Golgi-resident adenosine 3',5'-bisphosphate 3'-phosphatase [K15759; EC 3.1.3.7]
PRKCB (122945749): protein kinase C beta type isoform X1 [K19662; EC 2.7.11.13]
PRKCG (122926643): protein kinase C gamma type [K19663; EC 2.7.11.13]

The pathway described above: Phosphatidylinositol signaling system - Bufo gargarizans (Asiatic toad)
KEGG pathway bgar04070
Class: Environmental Information Processing > Signal transduction
